Sulfur relay system - Streptomyces aquilus
KEGG pathway saqu04122
Organism: Streptomyces aquilus (Prokaryotes > Bacteria > Actinomycetota > Streptomyces)
Projected from a reference pathway through KEGG orthologs, so not all of it need apply to this organism.
Class: Genetic Information Processing > Folding, sorting and degradation

## Interactions and regulation (reference wiring, genes placed by orthology)
Key: -> activation, -| inhibition, => induced expression, =| repressed expression, --- binding, -+- dissociation, ..> indirect effect, -/- lost interaction, ... state change.
EJC51_14425 [iscS]/EJC51_18555 [iscS]/EJC51_33590 [iscS] -> EJC51_23390 [TST]/EJC51_35390 [TST]
EJC51_14425 [iscS]/EJC51_18555 [iscS]/EJC51_33590 [iscS] -> moeZ

## Genes
mnmA (EJC51_33600): tRNA 2-thiouridine(34) synthase MnmA [K00566; EC 2.8.1.13]
EJC51_23390: sulfurtransferase [K01011; EC 2.8.1.1, 2.8.1.2]
EJC51_35390: sulfurtransferase [K01011; EC 2.8.1.1, 2.8.1.2]
thiS (EJC51_14180): sulfur carrier protein [K03154]
EJC51_32005: molybdenum cofactor biosynthesis protein MoaE [K03635; EC 2.8.1.12]
moaC (EJC51_21640): cyclic pyranopterin monophosphate synthase MoaC [K03637; EC 4.6.1.17]
moaA (EJC51_12160): GTP 3',8-cyclase MoaA [K03639; EC 4.1.99.22]
EJC51_14425: aminotransferase class V-fold PLP-dependent enzyme [K04487; EC 2.8.1.7]
EJC51_18555: cysteine desulfurase [K04487; EC 2.8.1.7]
EJC51_33590: cysteine desulfurase [K04487; EC 2.8.1.7]
EJC51_19865: M67 family peptidase [K21140; EC 3.13.1.6]
moeZ (EJC51_31885): adenylyltransferase\/sulfurtransferase MoeZ [K21147; EC 2.7.7.80, 2.7.7.-, 2.8.1.11, 2.8.1.-]
EJC51_19845: cysteine synthase [K21148; EC 2.5.1.113]
